# DNA replication - Micromonospora sagamiensis
KEGG pathway msag03030
Organism: Micromonospora sagamiensis (Prokaryotes > Bacteria > Actinomycetota > Micromonospora)
Projected from a reference pathway through KEGG orthologs, so not all of it need apply to this organism.
Class: Genetic Information Processing > Replication and repair

[Genes]
* GCM10017556_07500: 3'-5' exonuclease [K02342; EC 2.7.7.7]
* dnaQ (GCM10017556_07810): DNA polymerase III subunit epsilon [K02342; EC 2.7.7.7]
* dnaE (GCM10017556_46170): DNA polymerase III subunit alpha [K02337; EC 2.7.7.7]
* GCM10017556_22220: hypothetical protein [K02343; EC 2.7.7.7]
* holB (GCM10017556_30230): DNA polymerase III subunit delta' [K02341; EC 2.7.7.7]
* holA (GCM10017556_11310): hypothetical protein [K02340; EC 2.7.7.7]
* GCM10017556_09710: hypothetical protein [K02338; EC 2.7.7.7]
* dnaN (GCM10017556_26150): DNA polymerase III subunit beta [K02338; EC 2.7.7.7]
* dnaB (GCM10017556_25690): replicative DNA helicase [K02314; EC 5.6.2.3]
* dnaG (GCM10017556_10580): DNA primase [K02316; EC 2.7.7.101]
* GCM10017556_12580: hypothetical protein [K03111]
* ssb (GCM10017556_25730): single-stranded DNA-binding protein [K03111]
* rnhA (GCM10017556_58150): ribonuclease H [K03469; EC 3.1.26.4]
* GCM10017556_08850: bifunctional RNase H/acid phosphatase [K22316; EC 3.1.26.4, 3.1.3.73]
* rnhB (GCM10017556_39720): ribonuclease HII [K03470; EC 3.1.26.4]
* GCM10017556_06000: DNA polymerase (POL I) [K02335; EC 2.7.7.7]
* ligA (GCM10017556_38500): DNA ligase [K01972; EC 6.5.1.2]
